# Phenylalanine metabolism - Bradyrhizobium xenonodulans
KEGG pathway bxn00360
Organism: Bradyrhizobium xenonodulans (Prokaryotes > Bacteria > Alphaproteobacteria > Bradyrhizobium)
Genes are placed on KEGG's reference pathway by orthology. The organism may not use every step.
Only part of this genome's gene assignments is listed here.
Class: Metabolism > Amino acid metabolism

Reactions:
* trans-Cinnamate => cis-3-(3-Carboxyethenyl)-3,5-cyclohexadiene-1,2-diol. trans-Cinnamate + Oxygen + NADH + H+ <=> cis-3-(3-Carboxyethenyl)-3,5-cyclohexadiene-1,2-diol + NAD+ (R06783, EC 1.14.12.19). Catalysed by 3-phenylpropionate/trans-cinnamate dioxygenase ferredoxin reductase component: I3J27_10515, I3J27_30120.
* 2-Hydroxy-2,4-pentadienoate => 4-Hydroxy-2-oxopentanoate. 2-Hydroxy-2,4-pentadienoate + H2O <=> 4-Hydroxy-2-oxopentanoate (R02601, EC 4.2.1.80). Catalysed by 2-keto-4-pentenoate hydratase: I3J27_01050.
* Phenylacetic acid => Phenylacetyl-CoA. ATP + Phenylacetic acid + CoA <=> AMP + Diphosphate + Phenylacetyl-CoA (R02539, EC 6.2.1.30). Catalysed by phenylacetate-CoA ligase: paaF (I3J27_10805).
* Phenylacetyl-CoA => 2-(1,2-Epoxy-1,2-dihydrophenyl)acetyl-CoA. Phenylacetyl-CoA + Oxygen + NADPH + H+ <=> 2-(1,2-Epoxy-1,2-dihydrophenyl)acetyl-CoA + H2O + NADP+ (R09838, EC 1.14.13.149). Catalysed by ring-1,2-phenylacetyl-CoA epoxidase subunit PaaA: paaA (I3J27_10775); ring-1,2-phenylacetyl-CoA epoxidase subunit PaaB: paaB (I3J27_10780); ring-1,2-phenylacetyl-CoA epoxidase subunit PaaC: paaC (I3J27_10785); ring-1,2-phenylacetyl-CoA epoxidase subunit PaaD: paaJ (I3J27_10790); ring-1,2-phenylacetyl-CoA epoxidase subunit PaaE: paaK (I3J27_10795).
* 5-Carboxy-2-pentenoyl-CoA => (3S)-3-Hydroxyadipyl-CoA. 5-Carboxy-2-pentenoyl-CoA + H2O <=> (3S)-3-Hydroxyadipyl-CoA (R06942, EC 4.2.1.17). Catalysed by enoyl-CoA hydratase: I3J27_11535.
* (3S)-3-Hydroxyadipyl-CoA => 3-Oxoadipyl-CoA. (3S)-3-Hydroxyadipyl-CoA + NAD+ <=> 3-Oxoadipyl-CoA + NADH + H+ (R06941, EC 1.1.1.157). Catalysed by 3-hydroxybutyryl-CoA dehydrogenase: I3J27_04620, I3J27_26415, I3J27_27145.
* Phenylpropanoate => cis-3-(Carboxy-ethyl)-3,5-cyclo-hexadiene-1,2-diol. Phenylpropanoate + Oxygen + NADH + H+ <=> cis-3-(Carboxy-ethyl)-3,5-cyclo-hexadiene-1,2-diol + NAD+ (R06782, EC 1.14.12.19). Catalysed by 3-phenylpropionate/trans-cinnamate dioxygenase ferredoxin reductase component: I3J27_10515, I3J27_30120.
* Phenylacetyl-CoA => Phenylacetic acid. Phenylacetyl-CoA + H2O <=> Phenylacetic acid + CoA (R09840, EC 3.1.2.-). Catalysed by acyl-CoA thioesterase: paaI (I3J27_10800).
* Phenylpyruvate <=> L-Phenylalanine. L-Phenylalanine + 2-Oxoglutarate <=> Phenylpyruvate + L-Glutamate (R00694, EC 2.6.1.1, 2.6.1.9). Catalysed by aspartate aminotransferase: I3J27_33375; histidinol-phosphate aminotransferase: hisC (I3J27_04730), hisC (I3J27_33075).
* Phenylpyruvate => 2-Hydroxyphenylacetate. Phenylpyruvate + Oxygen <=> 2-Hydroxyphenylacetate + CO2 (R01372, EC 1.13.11.27). Catalysed by 4-hydroxyphenylpyruvate dioxygenase: hppD (I3J27_02510).
* 2-Phenylacetamide => Phenylacetic acid. 2-Phenylacetamide + H2O <=> Phenylacetic acid + Ammonia (R02540, EC 3.5.1.4). Catalysed by amidase: I3J27_02835, I3J27_12580.
* L-Phenylalanine => 2-Phenylacetamide. L-Phenylalanine + Oxygen <=> 2-Phenylacetamide + CO2 (R00698, EC 1.11.1.21). Catalysed by catalase-peroxidase: katG (I3J27_00250).
* Phenethylamine <=> Phenylacetaldehyde. Phenethylamine + Oxygen + H2O <=> Phenylacetaldehyde + Ammonia + Hydrogen peroxide (R02613, EC 1.4.3.4). Catalysed by monoamine oxidase: I3J27_05280.
